A KEGG organism pathway
Organism: Thermodesulfobacterium commune (Prokaryotes > Bacteria > Thermodesulfobacteriota > Thermodesulfobacterium)
Genes are placed on KEGG's reference pathway by orthology. The organism may not use every step.

Reaction sequence 1:
1. IMP => Xanthosine 5'-phosphate. IMP + NAD+ + H2O <=> Xanthosine 5'-phosphate + NADH + H+ (R01130, EC 1.1.1.205). Catalysed by IMP dehydrogenase: HL41_06665.
2. Xanthosine 5'-phosphate => GMP. ATP + Xanthosine 5'-phosphate + Ammonia <=> AMP + Diphosphate + GMP (R01230, EC 6.3.5.2). Catalysed by GMP synthase (glutamine-hydrolysing): guaA (HL41_00750). Alternatively: ATP + Xanthosine 5'-phosphate + L-Glutamine + H2O <=> AMP + Diphosphate + GMP + L-Glutamate (R01231, EC 6.3.5.2). Catalysed by GMP synthase (glutamine-hydrolysing): guaA.
3. GMP <=> GDP. ATP + GMP <=> ADP + GDP (R00332, EC 2.7.4.8). Catalysed by guanylate kinase: HL41_00910.
4. GDP <=> GTP. ATP + GDP <=> ADP + GTP (R00330, EC 2.7.4.6). Catalysed by nucleoside-diphosphate kinase: HL41_03545.

Reaction sequence 2:
1. IMP => N6-(1,2-Dicarboxyethyl)-AMP. GTP + IMP + L-Aspartate <=> GDP + Orthophosphate + N6-(1,2-Dicarboxyethyl)-AMP (R01135, EC 6.3.4.4). Catalysed by adenylosuccinate synthase: HL41_03080.
2. N6-(1,2-Dicarboxyethyl)-AMP => AMP. N6-(1,2-Dicarboxyethyl)-AMP <=> Fumarate + AMP (R01083, EC 4.3.2.2). Catalysed by adenylosuccinate lyase: HL41_08830.
3. AMP <=> ADP. ATP + AMP <=> 2 ADP (R00127, EC 2.7.4.3). Catalysed by adenylate kinase: HL41_05340.
4. ADP <=> ATP. ATP + NDP <=> ADP + Nucleoside triphosphate (R00331, EC 2.7.4.6). Catalysed by nucleoside-diphosphate kinase: HL41_03545.

Reaction sequence 3 (genes listed for only part of it):
1. 5-Phospho-alpha-D-ribose 1-diphosphate + L-Glutamine => 5-Phosphoribosylamine. Reaction R01072. No gene is listed for this step.
2. 5-Phosphoribosylamine => 5'-Phosphoribosylglycinamide. ATP + 5-Phosphoribosylamine + Glycine <=> ADP + Orthophosphate + 5'-Phosphoribosylglycinamide (R04144, EC 6.3.4.13). Catalysed by phosphoribosylamine---glycine ligase: HL41_01295.
3. 5'-Phosphoribosylglycinamide => 5'-Phosphoribosyl-N-formylglycinamide. Reaction R04325 or R06974. No gene is listed for this step.
4. 5'-Phosphoribosyl-N-formylglycinamide => 2-(Formamido)-N1-(5'-phosphoribosyl)acetamidine. ATP + 5'-Phosphoribosyl-N-formylglycinamide + L-Glutamine + H2O <=> ADP + Orthophosphate + 2-(Formamido)-N1-(5'-phosphoribosyl)acetamidine + L-Glutamate (R04463, EC 6.3.5.3). Catalysed by phosphoribosylformylglycinamidine synthase subunit PurQ / glutaminase: HL41_00685; phosphoribosylformylglycinamidine synthase subunit PurSL: HL41_03655.
5. 2-(Formamido)-N1-(5'-phosphoribosyl)acetamidine => Aminoimidazole ribotide. ATP + 2-(Formamido)-N1-(5'-phosphoribosyl)acetamidine <=> ADP + Orthophosphate + Aminoimidazole ribotide (R04208, EC 6.3.3.1). Catalysed by phosphoribosylformylglycinamidine cyclo-ligase: HL41_00870.
6. Aminoimidazole ribotide => 5-Carboxyamino-1-(5-phospho-D-ribosyl)imidazole. Reaction R07404. No gene is listed for this step.
7. 5-Carboxyamino-1-(5-phospho-D-ribosyl)imidazole <=> 1-(5-Phospho-D-ribosyl)-5-amino-4-imidazolecarboxylate (R07405, EC 5.4.99.18). Catalysed by 5-(carboxyamino)imidazole ribonucleotide mutase: HL41_01300.
8. 1-(5-Phospho-D-ribosyl)-5-amino-4-imidazolecarboxylate <=> 1-(5'-Phosphoribosyl)-5-amino-4-(N-succinocarboxamide)-imidazole. ATP + 1-(5-Phospho-D-ribosyl)-5-amino-4-imidazolecarboxylate + L-Aspartate <=> ADP + Orthophosphate + 1-(5'-Phosphoribosyl)-5-amino-4-(N-succinocarboxamide)-imidazole (R04591, EC 6.3.2.6). Catalysed by phosphoribosylaminoimidazole-succinocarboxamide synthase: HL41_02435.
9. 1-(5'-Phosphoribosyl)-5-amino-4-(N-succinocarboxamide)-imidazole <=> 1-(5'-Phosphoribosyl)-5-amino-4-imidazolecarboxamide. 1-(5'-Phosphoribosyl)-5-amino-4-(N-succinocarboxamide)-imidazole <=> Fumarate + 1-(5'-Phosphoribosyl)-5-amino-4-imidazolecarboxamide (R04559, EC 4.3.2.2). Catalysed by adenylosuccinate lyase: HL41_08830.
10. 1-(5'-Phosphoribosyl)-5-amino-4-imidazolecarboxamide => 1-(5'-Phosphoribosyl)-5-formamido-4-imidazolecarboxamide. 10-Formyltetrahydrofolate + 1-(5'-Phosphoribosyl)-5-amino-4-imidazolecarboxamide <=> Tetrahydrofolate + 1-(5'-Phosphoribosyl)-5-formamido-4-imidazolecarboxamide (R04560, EC 2.1.2.3). Catalysed by phosphoribosylaminoimidazolecarboxamide formyltransferase / IMP cyclohydrolase: HL41_01940, HL41_04955.
11. 1-(5'-Phosphoribosyl)-5-formamido-4-imidazolecarboxamide <=> IMP. IMP + H2O <=> 1-(5'-Phosphoribosyl)-5-formamido-4-imidazolecarboxamide (R01127, EC 3.5.4.10). Catalysed by phosphoribosylaminoimidazolecarboxamide formyltransferase / IMP cyclohydrolase: HL41_01940, HL41_04955.

Reaction sequence 4 (genes listed for only part of it):
1. GMP => Guanosine. GMP + H2O <=> Guanosine + Orthophosphate (R01227, EC 3.1.3.5). Catalysed by 5'/3'-nucleotidase: HL41_08310.
2. Guanosine <=> Guanine. Guanosine + Orthophosphate <=> Guanine + alpha-D-Ribose 1-phosphate (R02147, EC 2.4.2.1). Catalysed by purine-nucleoside phosphorylase: HL41_04450; purine-nucleoside phosphorylase: HL41_02705.
3. Guanine => Xanthine. Reaction R01676. No gene is listed for this step.
4. Xanthine => Urate. Reaction R02103 or R02107. No gene is listed for this step.

Further reactions:
IMP => Inosine. IMP + H2O <=> Inosine + Orthophosphate (R01126, EC 3.1.3.5). Catalysed by 5'/3'-nucleotidase: HL41_08310.
AMP => Adenosine. AMP + H2O <=> Adenosine + Orthophosphate (R00183, EC 3.1.3.5). Catalysed by 5'/3'-nucleotidase: HL41_08310.
Inosine <=> Hypoxanthine. Inosine + Orthophosphate <=> Hypoxanthine + alpha-D-Ribose 1-phosphate (R01863, EC 2.4.2.1). Catalysed by purine-nucleoside phosphorylase: HL41_04450; purine-nucleoside phosphorylase: HL41_02705.
D-Ribose 5-phosphate => 5-Phospho-alpha-D-ribose 1-diphosphate. ATP + D-Ribose 5-phosphate <=> AMP + 5-Phospho-alpha-D-ribose 1-diphosphate (R01049, EC 2.7.6.1). Catalysed by ribose-phosphate pyrophosphokinase: HL41_00730.
Hypoxanthine => IMP. IMP + Diphosphate <=> Hypoxanthine + 5-Phospho-alpha-D-ribose 1-diphosphate (R01132, EC 2.4.2.8). Catalysed by hypoxanthine phosphoribosyltransferase: HL41_02000.
Adenine <=> Deoxyadenosine. Deoxyadenosine + Orthophosphate <=> Adenine + 2-Deoxy-D-ribose 1-phosphate (R02557, EC 2.4.2.1). Catalysed by purine-nucleoside phosphorylase: HL41_04450; purine-nucleoside phosphorylase: HL41_02705.
dAMP <=> dADP. ATP + dAMP <=> ADP + dADP (R01547, EC 2.7.4.3). Catalysed by adenylate kinase: HL41_05340.
dADP <=> dATP. ATP + dADP <=> ADP + dATP (R01137, EC 2.7.4.6). Catalysed by nucleoside-diphosphate kinase: HL41_03545.
dAMP <=> Deoxyadenosine. dAMP + H2O <=> Deoxyadenosine + Orthophosphate (R02088, EC 3.1.3.5). Catalysed by 5'/3'-nucleotidase: HL41_08310.
Deoxyinosine <=> Hypoxanthine. Deoxyinosine + Orthophosphate <=> Hypoxanthine + 2-Deoxy-D-ribose 1-phosphate (R02748, EC 2.4.2.1). Catalysed by purine-nucleoside phosphorylase: HL41_04450; purine-nucleoside phosphorylase: HL41_02705.
Adenosine <=> Adenine. Adenosine + Orthophosphate <=> Adenine + alpha-D-Ribose 1-phosphate (R01561, EC 2.4.2.1). Catalysed by purine-nucleoside phosphorylase: HL41_04450; purine-nucleoside phosphorylase: HL41_02705.
Xanthine => Xanthosine 5'-phosphate. Xanthosine 5'-phosphate + Diphosphate <=> Xanthine + 5-Phospho-alpha-D-ribose 1-diphosphate (R02142, EC 2.4.2.8). Catalysed by hypoxanthine phosphoribosyltransferase: HL41_02000.
Xanthosine 5'-phosphate => Xanthosine. Xanthosine 5'-phosphate + H2O <=> Xanthosine + Orthophosphate (R02719, EC 3.1.3.5). Catalysed by 5'/3'-nucleotidase: HL41_08310.
Xanthosine <=> Xanthine. Xanthosine + Orthophosphate <=> Xanthine + alpha-D-Ribose 1-phosphate (R02297, EC 2.4.2.1). Catalysed by purine-nucleoside phosphorylase: HL41_04450; purine-nucleoside phosphorylase: HL41_02705.
ADP => P1,P4-Bis(5'-adenosyl)tetraphosphate. ADP + ATP <=> Orthophosphate + P1,P4-Bis(5'-adenosyl)tetraphosphate (R00126, EC 2.7.7.53). Catalysed by ATP adenylyltransferase: HL41_04555.
ATP => AMP. ATP + H2O <=> AMP + Diphosphate (R00087, EC 3.6.1.9). Catalysed by nucleoside triphosphate diphosphatase: HL41_01250.
Guanine => GMP. GMP + Diphosphate <=> Guanine + 5-Phospho-alpha-D-ribose 1-diphosphate (R01229, EC 2.4.2.8). Catalysed by hypoxanthine phosphoribosyltransferase: HL41_02000.
dGDP <=> dGTP. ATP + dGDP <=> ADP + dGTP (R01857, EC 2.7.4.6). Catalysed by nucleoside-diphosphate kinase: HL41_03545.
dGTP => dGMP. dGTP + H2O <=> dGMP + Diphosphate (R01855, EC 3.6.1.-). Catalysed by XTP/dITP diphosphohydrolase: HL41_02670.
dGMP <=> Deoxyguanosine. dGMP + H2O <=> Deoxyguanosine + Orthophosphate (R01968, EC 3.1.3.5). Catalysed by 5'/3'-nucleotidase: HL41_08310.
dGMP <=> dGDP. ATP + dGMP <=> ADP + dGDP (R02090, EC 2.7.4.8). Catalysed by guanylate kinase: HL41_00910.
N6-Succino-2-amino-2'-deoxyadenylate => dZMP. N6-Succino-2-amino-2'-deoxyadenylate <=> dZMP + Fumarate (R12851, EC 4.3.2.2). Catalysed by adenylosuccinate lyase: HL41_08830.
dZMP => dZDP. dZMP + ATP <=> dZDP + ADP (R12852, EC 2.7.4.8). Catalysed by guanylate kinase: HL41_00910.
dZDP => dZTP. dZDP + ATP <=> dZTP + ADP (R12853, EC 2.7.4.6). Catalysed by nucleoside-diphosphate kinase: HL41_03545.
Deoxyguanosine <=> Guanine. Deoxyguanosine + Orthophosphate <=> Guanine + 2-Deoxy-D-ribose 1-phosphate (R01969, EC 2.4.2.1). Catalysed by purine-nucleoside phosphorylase: HL41_04450; purine-nucleoside phosphorylase: HL41_02705.
GTP => GMP. GTP + H2O <=> GMP + Diphosphate (R00426, EC 3.6.1.9). Catalysed by nucleoside triphosphate diphosphatase: HL41_01250.
GTP => Guanosine 3'-diphosphate 5'-triphosphate. ATP + GTP <=> AMP + Guanosine 3'-diphosphate 5'-triphosphate (R00429, EC 2.7.6.5). Catalysed by GTP diphosphokinase / guanosine-3',5'-bis(diphosphate) 3'-diphosphatase: HL41_01285.
Guanosine 3'-diphosphate 5'-triphosphate <=> Guanosine 3',5'-bis(diphosphate). Guanosine 3'-diphosphate 5'-triphosphate + H2O <=> Guanosine 3',5'-bis(diphosphate) + Orthophosphate (R03409, EC 3.6.1.11, 3.6.1.40). Catalysed by exopolyphosphatase / guanosine-5'-triphosphate,3'-diphosphate pyrophosphatase: HL41_06670.
Guanosine 3',5'-bis(diphosphate) <=> GDP. Guanosine 3',5'-bis(diphosphate) + H2O <=> GDP + Diphosphate (R00336, EC 3.1.7.2). Catalysed by GTP diphosphokinase / guanosine-3',5'-bis(diphosphate) 3'-diphosphatase: HL41_01285.
IDP <=> ITP. ATP + IDP <=> ADP + ITP (R00722, EC 2.7.4.6). Catalysed by nucleoside-diphosphate kinase: HL41_03545.
ITP => IMP. ITP + H2O <=> IMP + Diphosphate (R00720, EC 3.6.1.66). Catalysed by XTP/dITP diphosphohydrolase: HL41_02670; nucleoside triphosphate diphosphatase: HL41_01250.
alpha-D-Ribose 1-phosphate <=> D-Ribose 5-phosphate (R01057, EC 5.4.2.2). Catalysed by phosphomannomutase / phosphoglucomutase: HL41_00255.
XTP => Xanthosine 5'-phosphate. XTP + H2O <=> Xanthosine 5'-phosphate + Diphosphate (R02720, EC 3.6.1.66). Catalysed by XTP/dITP diphosphohydrolase: HL41_02670.
dIDP <=> dITP. ATP + dIDP <=> ADP + dITP (R03530, EC 2.7.4.6). Catalysed by nucleoside-diphosphate kinase: HL41_03545.
dITP => 2'-Deoxyinosine 5'-phosphate. dITP + H2O <=> 2'-Deoxyinosine 5'-phosphate + Diphosphate (R03531, EC 3.6.1.66). Catalysed by XTP/dITP diphosphohydrolase: HL41_02670.
2',3'-Cyclic AMP => 3'-AMP. 2',3'-Cyclic AMP + H2O <=> 3'-AMP (R03537, EC 3.1.4.16). Catalysed by 2',3'-cyclic-nucleotide 2'-phosphodiesterase: HL41_01525.
3'-AMP => Adenosine. 3'-AMP + H2O <=> Adenosine + Orthophosphate (R01562, EC 3.1.3.6). Catalysed by 5'/3'-nucleotidase: HL41_08310.
2',3'-Cyclic GMP => Guanosine 3'-phosphate. 2',3'-Cyclic GMP + H2O <=> Guanosine 3'-phosphate (R05135, EC 3.1.4.16). Catalysed by 2',3'-cyclic-nucleotide 2'-phosphodiesterase: HL41_01525.
Guanosine 3'-phosphate => Guanosine. Guanosine 3'-phosphate + H2O <=> Guanosine + Orthophosphate (R02148, EC 3.1.3.6). Catalysed by 5'/3'-nucleotidase: HL41_08310.
Sulfate => Adenylyl sulfate. ATP + Sulfate <=> Diphosphate + Adenylyl sulfate (R00529, EC 2.7.7.4). Catalysed by sulfate adenylyltransferase: HL41_08905.
Adenylyl sulfate => P1,P4-Bis(5'-adenosyl)tetraphosphate. Adenylyl sulfate + ATP <=> Sulfate + P1,P4-Bis(5'-adenosyl)tetraphosphate (R01618, EC 2.7.7.53). Catalysed by ATP adenylyltransferase: HL41_04555.

Name of this pathway: Purine metabolism - Thermodesulfobacterium commune
KEGG pathway tcm00230
Class: Metabolism > Nucleotide metabolism

Modules complete in this genome:
Adenine ribonucleotide biosynthesis, IMP => ADP,ATP (M00049)
Guanine ribonucleotide biosynthesis, IMP => GDP,GTP (M00050)
PRPP biosynthesis, ribose-5P => PRPP (M00005)
